Shewanella basaltis KCTC 22121

Carbohydrate-active enzymes of this genome, by CAZy family (locus or protein name [GenBank protein]).
Taxonomy ID: 472183
Lineage: cellular organisms; Bacteria; Pseudomonadati; Pseudomonadota; Gammaproteobacteria; Alteromonadales; Shewanellaceae; Shewanella
Glycoside Hydrolases (GH) in 29 proteins; GlycosylTransferases (GT) in 20 proteins; Polysaccharide Lyases (PL) in 10 proteins; Carbohydrate Esterases (CE) in 1 proteins; Carbohydrate-Binding Modules (CBM) in 12 proteins

GH1
  ACNH6B_06380 [XPI99325.1]
GH3
  ACNH6B_07735 (NagZ) [XPI99577.1]
  ACNH6B_06390 [XPI99327.1]
GH13
  ACNH6B_10880 [XPI96595.1]
  ACNH6B_10875 [XPI96594.1]
  ACNH6B_18690 (GtfA) [XPI97997.1]
  ACNH6B_10860 [XPI96591.1]
  ACNH6B_13920 [XPI97136.1]
GH15
  ACNH6B_10910 [XPI96601.1]
GH16
  ACNH6B_06395 [XPI99328.1]
GH23
  ACNH6B_12070 [XPI96809.1]
  ACNH6B_05460 (MltF) [XPI99162.1]
GH23+CBM50+CBM50
  ACNH6B_09780 [XPI99955.1]
GH23+CBM50+CBM50+CBM50
  ACNH6B_08605 [XPI99734.1]
GH36
  ACNH6B_18880 [XPI98031.1]
GH42
  ACNH6B_18875 [XPI98030.1]
GH73
  ACNH6B_05655 (FlgJ) [XPI99197.1]
GH77
  ACNH6B_10095 (MalQ) [XPI96461.1]
GH97
  ACNH6B_10900 [XPI96599.1]
GH103
  ACNH6B_15370 (MltB) [XPI97393.1]
  ACNH6B_11085 [XPI96634.1]
  ACNH6B_08035 [XPI99632.1]
GH108
  ACNH6B_05145 [XPI99103.1]
GH186
  ACNH6B_00420 [XPI99960.1]
GHnc
  ACNH6B_04805 [XPI99040.1]
  ACNH6B_09455 [XPI99896.1]
GT1
  ACNH6B_16780 [XPJ00107.1]
GT2
  ACNH6B_00425 (MdoH) [XPI98256.1]
  ACNH6B_17480 [XPI97773.1]
  ACNH6B_13885 [XPI97131.1]
GT4
  ACNH6B_06675 [XPI99381.1]
  ACNH6B_13815 [XPI97117.1]
  ACNH6B_06680 [XPI99382.1]
GT5
  ACNH6B_10070 [XPI96456.1]
GT9
  ACNH6B_18440 [XPI97952.1]
GT19
  ACNH6B_06250 (LpxB) [XPI99303.1]
GT28
  ACNH6B_00905 (MurG) [XPI98344.1]
GT30
  ACNH6B_18450 (WaaA) [XPI97954.1]
GT35
  ACNH6B_10080 [XPI96458.1]
GT51
  ACNH6B_02925 (MrcB) [XPI98710.1]
  ACNH6B_17370 [XPI97751.1]
  ACNH6B_01940 (MtgA) [XPI98532.1]
GT81
  ACNH6B_13925 [XPI97137.1]
GT119
  ACNH6B_00900 (FtsW) [XPI98343.1]
  ACNH6B_15365 (RodA) [XPI97392.1]
GTnc
  ACNH6B_05505 (PseG) [XPI99170.1]
PL6
  ACNH6B_09810 [XPI96407.1]
  ACNH6B_15115 [XPI97354.1]
PL7
  ACNH6B_01480 [XPI98445.1]
  ACNH6B_09805 [XPI96406.1]
  ACNH6B_09825 [XPI96410.1]
  ACNH6B_01585 [XPI98465.1]
PL17
  ACNH6B_09850 [XPI96415.1]
  ACNH6B_09845 [XPI96414.1]
  ACNH6B_15120 [XPJ00096.1]
PL38
  ACNH6B_09830 [XPI96411.1]
CE11
  ACNH6B_00930 (LpxC) [XPI98349.1]
CBM41+CBM48+GH13
  ACNH6B_04850 (PulA) [XPI99047.1]
CBM48+GH13
  ACNH6B_10085 (GlgX) [XPI96459.1]
  ACNH6B_10090 (GlgB) [XPI96460.1]
CBM50
  ACNH6B_07235 [XPI99487.1]
  ACNH6B_02710 [XPI98670.1]
  ACNH6B_09755 [XPI99950.1]
  ACNH6B_19265 [XPI98105.1]
  ACNH6B_04665 [XPI99020.1]
CBMnc
  ACNH6B_03140 [XPI98745.1]